DTMP biosynthesis via salvage pathway in Siccibacter turicensis

Class: Pyrimidine metabolism. Proteins placed by automatic annotation (unreviewed entries).

Sub-pathway: dTMP from thymine
Step 1 of 2: thymidine phosphorylase (EC 2.4.2.4); pyrimidine-nucleoside phosphorylase (EC 2.4.2.2). Genes: deoA (C7G83_05605, A0A2P8VN44)
  thymidine + phosphate = 2-deoxy-alpha-D-ribose 1-phosphate + thymine [RHEA:16037]
